Gut microbiome atlas model msp_1137: Alanine, aspartate and glutamate metabolism
Organism: unclassified Blautia (metagenomic species pangenome msp_1137)
13 reactions.
The model file names no subsystems; reactions are grouped by the subsystem or pathway that their identifiers have in BiGG, VMH, KEGG or MetaCyc, so a group may be only a fragment of its pathway.

1. L-Glutamate:NADP+ oxidoreductase (deaminating) (rxn00184), EC 1.4.1.3, 1.4.1.4
   NADPH + NH3 + 2-Oxoglutarate + H+ => H2O + NADP + L-Glutamate  (cytosol)

2. L-Glutamate:ammonia ligase (ADP-forming) (rxn00187), EC 6.3.1.2
   ATP + NH3 + L-Glutamate => ADP + Phosphate + L-Glutamine + H+  (cytosol)

3. L-Glutamate:NADP+ oxidoreductase (transaminating) (rxn00085), EC 1.4.1.13
   NADPH + 2-Oxoglutarate + L-Glutamine + H+ => NADP + 2 L-Glutamate  (cytosol)

4. L-Alanine:2-oxoglutarate aminotransferase (rxn00191), EC 2.6.1.2
   2-Oxoglutarate + L-Alanine <=> Pyruvate + L-Glutamate  (cytosol)

5. L-Aspartate:2-oxoglutarate aminotransferase (rxn00260), EC 2.6.1.1
   2-Oxoglutarate + L-Aspartate <=> L-Glutamate + Oxaloacetate  (cytosol)

6. 4-Aminobutanoate:2-oxoglutarate aminotransferase (rxn01204), EC 2.6.1.19
   2-Oxoglutarate + GABA <=> L-Glutamate + 4-Oxobutanoate  (cytosol)

7. L-Glutamine amidohydrolase (rxn00189), EC 3.5.1.2, 3.5.1.38, 6.3.5.5
   H2O + L-Glutamine => NH3 + L-Glutamate  (cytosol)

8. L-Glutamine:D-fructose-6-phosphate aminotransferase (hexose (rxn00555), EC 2.6.1.16
   L-Glutamine + D-fructose-6-phosphate => L-Glutamate + D-Glucosamine phosphate  (cytosol)

9. L-Aspartic acid:oxygen oxidoreductase (deaminating) (rxn00262), EC 1.4.3.2, 1.4.3.16
   H2O + O2 + L-Aspartate => NH3 + H2O2 + Oxaloacetate  (cytosol)

10. L-Aspartate ammonia-lyase (rxn00347), EC 3.5.1.38, 4.3.1.1
   L-Aspartate => NH3 + Fumarate  (cytosol)

11. L-Aspartate racemase (rxn00348), EC 5.1.1.13
   L-Aspartate <=> D-Aspartate  (cytosol)

12. L-Citrulline:L-aspartate ligase (AMP-forming) (rxn01434), EC 6.3.4.5
   ATP + L-Aspartate + Citrulline <=> PPi + AMP + L-Argininosuccinate  (cytosol)

13. N-(L-Argininosuccinate) arginie-lyase (rxn00802), EC 4.3.2.1
   L-Argininosuccinate => L-Arginine + Fumarate  (cytosol)